MapMan bin: Cell cycle organisation > cytokinesis > phragmoplast disassembly > NACK-PQR signalling pathway > MAPK-kinase (NQK/ANQ)
Species: Secale cereale
Database: MapMan bin assignment (PLAZA 5.0)
Identifier: 13.4.4.1.3
Parent bin: Cell cycle organisation > cytokinesis > phragmoplast disassembly > NACK-PQR signalling pathway

Genes assigned to this bin (3):
- GWHGASIY021892
- GWHGASIY022954
- GWHGASIY037419
